One subsystem of Gut microbiome atlas model msp_0829, a genome-scale metabolic model of Lachnoclostridium sp. UBA2905 (metagenomic species pangenome msp_0829): 4 reactions.
The model file names no subsystems; reactions are grouped by the subsystem or pathway that their identifiers have in BiGG, VMH, KEGG or MetaCyc, so a group may be only a fragment of its pathway.

reaction | equation | compartment | EC | gene rule | PMID
amygdalin beta-glucosidase | H2O + (R)-Amygdalin → D-Glucose + (R)-Prunasin | cytosol | 3.2.1.117 | - | -
(R)-Prunasin beta-D-glucohydrolase | H2O + (R)-Prunasin → D-Glucose + Mandelonitrile | cytosol | 3.2.1.118 | - | -
(5-Glutamyl)-peptide:amino-acid 5-glutamyltransferase | L-Glutamate + L-3-Cyanoalanine ⇌ H2O + gamma-Glutamyl-beta-cyanoalanine | cytosol | 2.3.2.2 | - | -
gamma-Glutamyl-beta-aminopropiononitrile amidohydrolase | L-Glutamate + 3-Aminopropiononitrile ⇌ H2O + gamma-Glutamyl-3-aminopropiononitrile | cytosol | 2.3.2.2 | - | -

Subsystem: Cyanoamino acid metabolism